Organism: Celeribacter neptunius. Proteins placed by automatic annotation (unreviewed entries).

Sub-pathway: L-leucine from 3-methyl-2-oxobutanoate
Step 1 of 4: 2-isopropylmalate synthase (EC 2.3.3.13). Genes: leuA (SAMN04487991_3255, A0A1I3V824)
  3-methyl-2-oxobutanoate + acetyl-CoA + H2O = (2S)-2-isopropylmalate + CoA + H(+) [RHEA:21524]
Step 2 of 4: 3-isopropylmalate dehydratase (EC 4.2.1.33). Genes: leuD (SAMN04487991_3825, A0A1I3WSA8), leuC (SAMN04487991_3824, A0A1I3WV48)
  (2R,3S)-3-isopropylmalate = (2S)-2-isopropylmalate [RHEA:32287]
Step 3 of 4: 3-isopropylmalate dehydrogenase (EC 1.1.1.85). Genes: leuB (SAMN04487991_3832, A0A1I3WVU8)
  (2R,3S)-3-isopropylmalate + NAD(+) = 4-methyl-2-oxopentanoate + CO2 + NADH [RHEA:32271]
Step 4 of 4: branched-chain-amino-acid transaminase (EC 2.6.1.42). Genes: ilvE (SAMN04487991_2379, A0A1I3SA08)
  L-leucine + 2-oxoglutarate = 4-methyl-2-oxopentanoate + L-glutamate [RHEA:18321]
  L-isoleucine + 2-oxoglutarate = (S)-3-methyl-2-oxopentanoate + L-glutamate [RHEA:24801]
  L-valine + 2-oxoglutarate = 3-methyl-2-oxobutanoate + L-glutamate [RHEA:24813]

Pathway: L-leucine biosynthesis (amino-acid biosynthesis) in Celeribacter neptunius.
